A KEGG organism pathway
Organism: Corynebacterium auris (Prokaryotes > Bacteria > Actinomycetota > Corynebacterium)
Derived from the reference map by orthology, which does not show that the pathway is active here.
Only part of this genome's gene assignments is listed here.

Genes
- folA (CAURIS_03385): dihydrofolate reductase [K00287; EC 1.5.1.3]
- thyA (CAURIS_03390): thymidylate synthase [K00560; EC 2.1.1.45]
- glyA1 (CAURIS_03990): glycine hydroxymethyltransferase [K00600; EC 2.1.2.1]

This pathway is Folate transport and metabolism - Corynebacterium auris.
KEGG pathway caui04981
Class: Organismal Systems > Digestive system
